Alanine, aspartate and glutamate metabolism - Niallia taxi
KEGG pathway ntx00250
Organism: Niallia taxi (Prokaryotes > Bacteria > Bacilli > Niallia)
Projected from a reference pathway through KEGG orthologs, so not all of it need apply to this organism.
Class: Metabolism > Amino acid metabolism

## GABA (gamma-Aminobutyrate) shunt (module M00027, partly present)
(1) L-Glutamate => 4-Aminobutanoate. Reaction R00261. No gene is listed for this step.
(2) 4-Aminobutanoate <=> Succinate semialdehyde. 4-Aminobutanoate + 2-Oxoglutarate <=> Succinate semialdehyde + L-Glutamate (R01648, EC 2.6.1.19). Catalysed by 4-aminobutyrate aminotransferase / (S)-3-amino-2-methylpropionate transaminase / 5-aminovalerate transaminase: gabT (NQZ71_20660).
(3) Succinate semialdehyde => Succinate. Succinate semialdehyde + NAD+ + H2O <=> Succinate + NADH + H+ (R00713, EC 1.2.1.16). Catalysed by succinate-semialdehyde dehydrogenase / glutarate-semialdehyde dehydrogenase: NQZ71_04580, NQZ71_20665. Alternatively: Succinate semialdehyde + NADP+ + H2O <=> Succinate + NADPH + H+ (R00714, EC 1.2.1.16, 1.2.1.79). Catalysed by succinate-semialdehyde dehydrogenase / glutarate-semialdehyde dehydrogenase: NQZ71_04580, NQZ71_20665.

## Further reactions
* L-Glutamate <=> Ammonia + 2-Oxoglutarate. L-Glutamate + NAD+ + H2O <=> 2-Oxoglutarate + Ammonia + NADH + H+ (R00243, EC 1.4.1.2). Catalysed by glutamate dehydrogenase: NQZ71_09155.
* L-Glutamate <=> Ammonia + 2-Oxoglutarate. L-Glutamate + NADP+ + H2O <=> 2-Oxoglutarate + Ammonia + NADPH + H+ (R00248, EC 1.4.1.13, 1.4.1.4). Catalysed by glutamate dehydrogenase (NADP+): gdhA (NQZ71_13445); glutamate synthase (NADPH) large chain: gltB (NQZ71_12365); glutamate synthase (NADPH) small chain: gltD (NQZ71_12360).
* L-Glutamine + 2-Oxoglutarate => L-Glutamate. 2 L-Glutamate + NADP+ <=> L-Glutamine + 2-Oxoglutarate + NADPH + H+ (R00114, EC 1.4.1.13). Catalysed by glutamate synthase (NADPH) large chain: gltB; glutamate synthase (NADPH) small chain: gltD.
* L-Glutamate => L-Glutamine. ATP + L-Glutamate + Ammonia <=> ADP + Orthophosphate + L-Glutamine (R00253, EC 6.3.1.2). Catalysed by glutamine synthetase: NQZ71_12850, glnA (NQZ71_13570).
* L-Glutamine => Ammonia + L-Glutamate. L-Glutamine + H2O <=> L-Glutamate + Ammonia (R00256, EC 3.5.1.2, 6.3.5.5). Catalysed by glutaminase: glsA (NQZ71_12115); carbamoyl-phosphate synthase large subunit: carB (NQZ71_15225), NQZ71_17470; carbamoyl-phosphate synthase small subunit: NQZ71_15230, NQZ71_17475; phosphoribosylformylglycinamidine synthase subunit PurQ / glutaminase: purQ (NQZ71_00290).
* L-Glutamine => Carbamoyl phosphate. 2 ATP + L-Glutamine + HCO3- + H2O <=> 2 ADP + Orthophosphate + L-Glutamate + Carbamoyl phosphate (R00575, EC 6.3.5.5). Catalysed by carbamoyl-phosphate synthase large subunit: carB, NQZ71_17470; carbamoyl-phosphate synthase small subunit: NQZ71_15230, NQZ71_17475.
* 2-Oxoglutaramate => 2-Oxoglutarate. 2-Oxoglutaramate + H2O <=> 2-Oxoglutarate + Ammonia (R00269, EC 3.5.1.3). Catalysed by omega-amidase: NQZ71_15810.
* L-Glutamine => D-Glucosamine 6-phosphate. L-Glutamine + D-Fructose 6-phosphate <=> L-Glutamate + D-Glucosamine 6-phosphate (R00768, EC 2.6.1.16). Catalysed by glutamine---fructose-6-phosphate transaminase (isomerizing): glmS (NQZ71_01315).
* L-Glutamine => 5-Phosphoribosylamine. 5-Phosphoribosylamine + Diphosphate + L-Glutamate <=> L-Glutamine + 5-Phospho-alpha-D-ribose 1-diphosphate + H2O (R01072, EC 2.4.2.14). Catalysed by amidophosphoribosyltransferase: purF (NQZ71_00280).
* (S)-1-Pyrroline-5-carboxylate <=> L-Glutamate. (S)-1-Pyrroline-5-carboxylate + NAD+ + 2 H2O <=> L-Glutamate + NADH + H+ (R00707, EC 1.2.1.88). Catalysed by 1-pyrroline-5-carboxylate dehydrogenase: pruA (NQZ71_16595).
* (S)-1-Pyrroline-5-carboxylate <=> L-Glutamate. (S)-1-Pyrroline-5-carboxylate + NADP+ + 2 H2O <=> L-Glutamate + NADPH + H+ (R00708, EC 1.2.1.88). Catalysed by 1-pyrroline-5-carboxylate dehydrogenase: pruA.
* Pyruvate => L-Alanine. L-Alanine + NAD+ + H2O <=> Pyruvate + Ammonia + NADH + H+ (R00396, EC 1.4.1.1). Catalysed by alanine dehydrogenase: ald (NQZ71_02990).
* 2-Oxosuccinamate => Oxaloacetate. 2-Oxosuccinamate + H2O <=> Oxaloacetate + Ammonia (R00348, EC 3.5.1.3). Catalysed by omega-amidase: NQZ71_15810.
* L-Aspartate <=> Oxaloacetate. L-Aspartate + 2-Oxoglutarate <=> Oxaloacetate + L-Glutamate (R00355, EC 2.6.1.1). Catalysed by aspartate aminotransferase: NQZ71_09400.
* L-Aspartate => Oxaloacetate. L-Aspartate + H2O + Oxygen <=> Oxaloacetate + Ammonia + Hydrogen peroxide (R00357, EC 1.4.3.16). Catalysed by L-aspartate oxidase: nadB (NQZ71_13620).
* L-Asparagine => L-Aspartate. L-Asparagine + H2O <=> L-Aspartate + Ammonia (R00485, EC 3.5.1.1). Catalysed by L-asparaginase: NQZ71_16075.
* L-Aspartate <=> L-Asparagine. ATP + L-Aspartate + L-Glutamine + H2O <=> AMP + Diphosphate + L-Asparagine + L-Glutamate (R00578, EC 6.3.5.4). Catalysed by asparagine synthase (glutamine-hydrolysing): asnB (NQZ71_06575), asnB (NQZ71_17590).
* L-Aspartate => N6-(1,2-Dicarboxyethyl)-AMP. GTP + IMP + L-Aspartate <=> GDP + Orthophosphate + N6-(1,2-Dicarboxyethyl)-AMP (R01135, EC 6.3.4.4). Catalysed by adenylosuccinate synthase: NQZ71_02430.
* N6-(1,2-Dicarboxyethyl)-AMP => Fumarate. N6-(1,2-Dicarboxyethyl)-AMP <=> Fumarate + AMP (R01083, EC 4.3.2.2). Catalysed by adenylosuccinate lyase: purB (NQZ71_00305).
* L-Aspartate => N-Carbamoyl-L-aspartate. Carbamoyl phosphate + L-Aspartate <=> Orthophosphate + N-Carbamoyl-L-aspartate (R01397, EC 2.1.3.2). Catalysed by aspartate carbamoyltransferase catalytic subunit: NQZ71_15240.
* L-Aspartate => N-(L-Arginino)succinate. ATP + L-Citrulline + L-Aspartate <=> AMP + Diphosphate + N-(L-Arginino)succinate (R01954, EC 6.3.4.5). Catalysed by argininosuccinate synthase: NQZ71_06935.
* N-(L-Arginino)succinate => Fumarate. N-(L-Arginino)succinate <=> Fumarate + L-Arginine (R01086, EC 4.3.2.1). Catalysed by argininosuccinate lyase: argH (NQZ71_06940).

## Compounds on the reference map, across all species
Ammonia; Pyruvate; L-Glutamate; 2-Oxoglutarate; Oxaloacetate; L-Alanine; Succinate; L-Aspartate; L-Glutamine; Fumarate; L-Asparagine; Citrate; Carbamoyl phosphate; Succinate semialdehyde; 4-Aminobutanoate; D-Glucosamine 6-phosphate; D-Aspartate; N-Carbamoyl-L-aspartate; 2-Oxoglutaramate; N-Acetyl-L-aspartate; 2-Oxosuccinamate; 5-Phosphoribosylamine; N-(L-Arginino)succinate; N6-(1,2-Dicarboxyethyl)-AMP; (S)-1-Pyrroline-5-carboxylate; N-Acetylaspartylglutamate; beta-Citryl-L-glutamate; N-Acetylaspartylglutamylglutamate

## Related pathways
* Glycolysis / Gluconeogenesis; Citrate cycle (TCA cycle); Arginine biosynthesis; Purine metabolism; Pyrimidine metabolism; Glycine, serine and threonine metabolism; Monobactam biosynthesis; Lysine biosynthesis; Arginine and proline metabolism; Histidine metabolism; beta-Alanine metabolism; Cyanoamino acid metabolism; D-Amino acid metabolism; Glutathione metabolism; Amino sugar and nucleotide sugar metabolism; Pyruvate metabolism; Glyoxylate and dicarboxylate metabolism; Butanoate metabolism; C5-Branched dibasic acid metabolism; Nicotinate and nicotinamide metabolism; Pantothenate and CoA biosynthesis; Porphyrin metabolism; Nitrogen metabolism
